Organism: Mycolicibacter sinensis JDM601, genome GCF_000214155.1 (Actinomycetota); 8 of 12 orthologous groups of one pathway present.

- MenF, Isochorismate synthase (COG1169; EC 5.4.4.2): JDM601_RS14730 (WP_049793038.1, 352 aa)
  chorismate = isochorismate
- MenD, 2-succinyl-5-enolpyruvyl-6-hydroxy-3-cyclohexene-1-carboxylate synthase (COG1165; EC 2.2.1.9): JDM601_RS02715 (WP_013827491.1, 549 aa)
  isochorismate + 2-oxoglutarate + H(+) = 5-enolpyruvoyl-6-hydroxy-2-succinyl-cyclohex-3-ene-1-carboxylate + CO2
- MenH, 2-succinyl-6-hydroxy-2,4-cyclohexadiene-1-carboxylate synthase (COG0596; EC 4.2.99.20): JDM601_RS02710 (WP_041316956.1, 276 aa), JDM601_RS03320 (WP_013827609.1, 301 aa), JDM601_RS05420 (WP_013828015.1, 281 aa), JDM601_RS05435 (WP_041317343.1, 296 aa), JDM601_RS05710 (WP_013828074.1, 289 aa), JDM601_RS08100 (WP_013828537.1, 287 aa), JDM601_RS08480 (WP_049792873.1, 513 aa), JDM601_RS09790 (WP_109559525.1, 291 aa), JDM601_RS10265 (WP_013828967.1, 266 aa), JDM601_RS11085 (WP_041319874.1, 261 aa), JDM601_RS12730 (WP_041318196.1, 311 aa), JDM601_RS13140 (WP_013829543.1, 289 aa), JDM601_RS13660 (WP_013829645.1, 386 aa), JDM601_RS13950 (WP_013829705.1, 514 aa), JDM601_RS14485 (WP_013829811.1, 304 aa), JDM601_RS14670 (WP_013829847.1, 262 aa), JDM601_RS15045 (WP_013829922.1, 304 aa), JDM601_RS16255 (WP_013830171.1, 369 aa), JDM601_RS17270 (WP_013830376.1, 275 aa), JDM601_RS17275 (WP_013830377.1, 252 aa), JDM601_RS17310 (WP_013830384.1, 287 aa), JDM601_RS17450 (WP_013830414.1, 288 aa), JDM601_RS18085 (WP_013830541.1, 286 aa), JDM601_RS19070 (WP_041318916.1, 303 aa), JDM601_RS19380 (WP_041318972.1, 256 aa), JDM601_RS19465 (WP_013830823.1, 324 aa), JDM601_RS19715 (WP_013830869.1, 317 aa), JDM601_RS20100 (WP_013830945.1, 301 aa), JDM601_RS20280 (WP_013830981.1, 287 aa), JDM601_RS20995 (WP_013831131.1, 379 aa), JDM601_RS21095 (WP_013831150.1, 288 aa), JDM601_RS21535 (WP_013831237.1, 291 aa), JDM601_RS22575 (WP_268742045.1, 252 aa)
  5-enolpyruvoyl-6-hydroxy-2-succinyl-cyclohex-3-ene-1-carboxylate = (1R,6R)-6-hydroxy-2-succinyl-cyclohexa-2,4-diene-1-carboxylate + pyruvate
- MenE/FadK, O-succinylbenzoic acid-CoA ligase (COG0318; EC 6.2.1.26): JDM601_RS00165 (WP_013826975.1, 534 aa), JDM601_RS00590 (WP_013827063.1, 543 aa), JDM601_RS00885 (WP_013827122.1, 509 aa), JDM601_RS00935 (WP_013827132.1, 545 aa), JDM601_RS01270 (WP_013827200.1, 568 aa), JDM601_RS01280 (WP_013827202.1, 556 aa), JDM601_RS01855 (WP_041316827.1, 512 aa), JDM601_RS02385 (WP_013827422.1, 2379 aa), JDM601_RS02645 (WP_235620637.1, 359 aa), JDM601_RS02680 (WP_041316953.1, 534 aa), JDM601_RS03590 (WP_013827665.1, 497 aa), JDM601_RS03600 (WP_013827667.1, 515 aa), JDM601_RS03695 (WP_013827687.1, 492 aa), JDM601_RS04305 (WP_013827795.1, 509 aa), JDM601_RS04885 (WP_013827912.1, 544 aa), JDM601_RS05100 (WP_013827951.1, 546 aa), JDM601_RS05905 (WP_013828114.1, 466 aa), JDM601_RS05950 (WP_013828123.1, 593 aa), JDM601_RS06285 (WP_235620627.1, 602 aa), JDM601_RS07090 (WP_049792868.1, 547 aa), JDM601_RS07750 (WP_013828468.1, 527 aa), JDM601_RS08210 (WP_013828558.1, 508 aa), JDM601_RS08215 (WP_013828559.1, 523 aa), JDM601_RS09310 (WP_013828777.1, 996 aa), JDM601_RS10135 (WP_013828941.1, 605 aa), JDM601_RS11165 (WP_013829148.1, 585 aa), JDM601_RS12105 (WP_013829339.1, 553 aa), JDM601_RS12680 (WP_013829450.1, 514 aa), JDM601_RS12985 (WP_013829512.1, 579 aa), JDM601_RS16305 (WP_013830182.1, 608 aa), JDM601_RS16350 (WP_013830191.1, 607 aa), JDM601_RS16820 (WP_013830284.1, 549 aa), JDM601_RS16965 (WP_013830315.1, 537 aa), JDM601_RS17025 (WP_013830327.1, 488 aa), JDM601_RS17030 (WP_013830328.1, 502 aa), JDM601_RS17035 (WP_013830329.1, 517 aa), JDM601_RS17085 (WP_013830338.1, 492 aa), JDM601_RS17135 (WP_013830349.1, 485 aa), JDM601_RS17145 (WP_013830351.1, 524 aa), JDM601_RS17590 (WP_013830442.1, 479 aa), JDM601_RS18190 (WP_013830563.1, 506 aa), JDM601_RS18235 (WP_193374398.1, 553 aa), JDM601_RS18295 (WP_013830583.1, 515 aa), JDM601_RS18575 (WP_013830642.1, 515 aa), JDM601_RS18740 (WP_013830676.1, 504 aa), JDM601_RS18885 (WP_041318887.1, 499 aa), JDM601_RS18910 (WP_013830708.1, 511 aa), JDM601_RS19055 (WP_235620602.1, 522 aa), JDM601_RS19165 (WP_013830762.1, 496 aa), JDM601_RS20110 (WP_041319070.1, 617 aa), JDM601_RS20365 (WP_041319099.1, 645 aa), JDM601_RS20555 (WP_013831039.1, 637 aa), JDM601_RS21245 (WP_013831180.1, 527 aa)
  2-succinylbenzoate + ATP + CoA = 2-succinylbenzoyl-CoA + AMP + diphosphate
- MenB, 1,4-dihydroxy-2-naphthoyl-CoA synthase (COG0447; EC 4.1.3.36): JDM601_RS02675 (WP_013827483.1, 300 aa)
  2-succinylbenzoyl-CoA + H(+) = 1,4-dihydroxy-2-naphthoyl-CoA + H2O
- FadM, 1,4-dihydroxy-2-naphthoyl-CoA hydrolase (COG0824; EC 3.1.2.28): JDM601_RS00580 (WP_013827061.1, 154 aa), JDM601_RS07250 (WP_013828369.1, 142 aa)
  1,4-dihydroxy-2-naphthoyl-CoA + H2O = 1,4-dihydroxy-2-naphthoate + CoA + H(+)
- MenA, 1,4-dihydroxy-2-naphthoate polyprenyltransferase (COG1575; EC 2.5.1.74): JDM601_RS02625 (WP_013827473.1, 293 aa)
  an all-trans-polyprenyl diphosphate + 1,4-dihydroxy-2-naphthoate + H(+) = a 2-demethylmenaquinol + CO2 + diphosphate
- Add, 6-amino-6-deoxyfutalosine deaminase (COG1816; EC 3.5.4.40): JDM601_RS15750 (WP_013830069.1, 365 aa)
  6-amino-6-deoxyfutalosine + H2O + H(+) = futalosine + NH4(+)
Not found in this genome: MenC (COG1441), MqnA (COG1427), MtnN (COG0775), MqnD (COG2107)

Pathway or system: Menaquinone biosynthesis.
